Isopentenyl diphosphate biosynthesis via DXP pathway in Sphingobacterium alimentarium

Class: Isoprenoid biosynthesis. Proteins placed by automatic annotation (unreviewed entries).

Sub-pathway: isopentenyl diphosphate from 1-deoxy-D-xylulose 5-phosphate
Step 1 of 6: 1-deoxy-D-xylulose-5-phosphate reductoisomerase (EC 1.1.1.267). Genes: dxr (EDC17_100880, A0A4V2VUF4)
  2-C-methyl-D-erythritol 4-phosphate + NADP(+) = 1-deoxy-D-xylulose 5-phosphate + NADPH + H(+) [RHEA:13717]
Step 2 of 6: 2-C-methyl-D-erythritol 4-phosphate cytidylyltransferase (EC 2.7.7.60). Genes: ispD (EDC17_102743, A0A4R3VS37)
  2-C-methyl-D-erythritol 4-phosphate + CTP + H(+) = 4-CDP-2-C-methyl-D-erythritol + diphosphate [RHEA:13429]
Step 3 of 6: 4-(cytidine 5'-diphospho)-2-C-methyl-D-erythritol kinase (EC 2.7.1.148). Genes: ispE (EDC17_101066, A0A4R3W189)
  4-CDP-2-C-methyl-D-erythritol + ATP = 4-CDP-2-C-methyl-D-erythritol 2-phosphate + ADP + H(+) [RHEA:18437]
Step 4 of 6: 2-C-methyl-D-erythritol 2,4-cyclodiphosphate synthase (EC 4.6.1.12). Genes: ispF (EDC17_100178, A0A4R3W1R8)
  4-CDP-2-C-methyl-D-erythritol 2-phosphate = 2-C-methyl-D-erythritol 2,4-cyclic diphosphate + CMP [RHEA:23864]
Step 5 of 6: (E)-4-hydroxy-3-methylbut-2-enyl-diphosphate synthase (flavodoxin) (EC 1.17.7.3); (E)-4-hydroxy-3-methylbut-2-enyl-diphosphate synthase (ferredoxin) (EC 1.17.7.1). Genes: ispG (EDC17_102926, A0A4R3VRV5)
  (2E)-4-hydroxy-3-methylbut-2-enyl diphosphate + oxidized [flavodoxin] + H2O + 2 H(+) = 2-C-methyl-D-erythritol 2,4-cyclic diphosphate + reduced [flavodoxin] [RHEA:43604]
  (2E)-4-hydroxy-3-methylbut-2-enyl diphosphate + 2 oxidized [2Fe-2S]-[ferredoxin] + H2O = 2-C-methyl-D-erythritol 2,4-cyclic diphosphate + 2 reduced [2Fe-2S]-[ferredoxin] + H(+) [RHEA:26119]
